Coenzyme F420 biosynthesis in Kitasatospora atroaurantiaca

Class: Cofactor biosynthesis. Proteins placed by automatic annotation (unreviewed entries).

Member: phosphoenolpyruvate guanylyltransferase (EC 2.7.7.105). Genes: fbiD (FB465_4820, A0A561EVQ9)
  phosphoenolpyruvate + GTP + H(+) = enolpyruvoyl-2-diphospho-5'-guanosine + diphosphate [RHEA:30519]
